# Protein modification > phosphorylation > TKL protein kinase superfamily > protein kinase (MAP3K-RAF)

Organism: Brassica oleracea
Source: MapMan bin assignment (PLAZA 5.0)

Genes assigned to this bin (71):
- BolC5t32779H
- BolC4t26945H
- BolC9t54244H
- BolC2t06490H
- BolC9t54055H
- BolC5t30345H
- BolC3t15654H
- BolC6t36892H
- BolC4t27519H
- BolC3t20343H
- BolC3t21122H
- BolC6t38141H
- BolC3t19395H
- BolC7t43040H
- BolC5t34722H
- BolC7t46303H
- BolC6t39816H
- BolC8t52513H
- BolC3t14420H
- BolC1t01272H
- BolC5t35153H
- BolC8t50996H
- BolC3t19962H
- BolC9t54882H
- BolC6t37807H
- BolC4t24399H
- BolC3t13933H
- BolC3t13113H
- BolC9t57370H
- BolC4t24529H
- BolC7t45730H
- BolC8t52000H
- BolC1t00767H
- BolC8t51081H
- BolC1t05598H
- BolC3t17712H
- BolC7t40960H
- BolC4t28485H
- BolC6t40358H
- BolC3t20431H
- BolC3t15663H
- BolC3t14661H
- BolC9t53446H
- BolC8t51009H
- BolC4t26340H
- BolC9t54456H
- BolC4t24942H
- BolC8t52163H
- BolC2t05985H
- BolC9t57972H
- BolC7t44184H
- BolC5t34721H
- BolC6t37723H
- BolC5t29071H
- BolC2t07412H
- BolC8t51372H
- BolC5t30168H
- BolC1t00013H
- BolC1t04117H
- BolC5t29922H
- BolC3t13852H
- BolC4t26441H
- BolC4t23184H
- BolC4t27618H
- BolC3t12722H
- BolC8t51505H
- BolC1t01907H
- BolC3t14477H
- BolC9t60054H
- BolC4t27891H
- BolC3t18122H

Identifier: 18.4.1.30
Parent bin: Protein modification > phosphorylation > TKL protein kinase superfamily
